Organism: Chondrus crispus. Proteins placed by automatic annotation (unreviewed entries).

Member: protein xylosyltransferase (EC 2.4.2.26). Genes: CHC_T00008592001 (R7QH59), CHC_T00000714001 (R7QS54)
  L-seryl-[protein] + UDP-alpha-D-xylose = 3-O-(beta-D-xylosyl)-L-seryl-[protein] + UDP + H(+) [RHEA:50192]

Pathway: heparan sulfate biosynthesis (glycan metabolism) in Chondrus crispus.
